Organism: Arsukibacterium tuosuense. Proteins placed by automatic annotation (unreviewed entries).

Sub-pathway: UMP from uracil
Step 1 of 1: uracil phosphoribosyltransferase (EC 2.4.2.9). Genes: upp (SAMN06297280_1775, A0A285IT62)
  UMP + diphosphate = 5-phospho-alpha-D-ribose 1-diphosphate + uracil [RHEA:13017]

Sub-pathway: UMP from uridine
Step 1 of 1: uridine/cytidine kinase (EC 2.7.1.48). Genes: SAMN06297280_2445 (A0A285J1J8)
  uridine + ATP = UMP + ADP + H(+) [RHEA:16825]
  cytidine + ATP = CMP + ADP + H(+) [RHEA:24674]

Pathway: UMP biosynthesis via salvage pathway (pyrimidine metabolism) in Arsukibacterium tuosuense.
